Pyruvate metabolism - Colletotrichum fioriniae
KEGG pathway cfj00620
Organism: Colletotrichum fioriniae (Eukaryotes > Fungi > Ascomycetes > Sordariomycetes)
Genes are placed on KEGG's reference pathway by orthology. The organism may not use every step.
Class: Metabolism > Carbohydrate metabolism

Reactions:
Pyruvate + Thiamin diphosphate => 2-(alpha-Hydroxyethyl)thiamine diphosphate. Pyruvate + Thiamin diphosphate <=> 2-(alpha-Hydroxyethyl)thiamine diphosphate + CO2 (R00014, EC 1.2.4.1). Catalysed by pyruvate dehydrogenase E1 component subunit alpha: CFIO01_08531.
2-(alpha-Hydroxyethyl)thiamine diphosphate + Enzyme N6-(lipoyl)lysine <=> [Dihydrolipoyllysine-residue acetyltransferase] S-acetyldihydrolipoyllysine + Thiamin diphosphate (R03270, EC 1.2.4.1). Catalysed by pyruvate dehydrogenase E1 component subunit alpha: CFIO01_08531.
[Dihydrolipoyllysine-residue acetyltransferase] S-acetyldihydrolipoyllysine <=> Acetyl-CoA + Enzyme N6-(dihydrolipoyl)lysine. Acetyl-CoA + Enzyme N6-(dihydrolipoyl)lysine <=> CoA + [Dihydrolipoyllysine-residue acetyltransferase] S-acetyldihydrolipoyllysine (R02569, EC 2.3.1.12). Catalysed by pyruvate dehydrogenase E2 component (dihydrolipoyllysine-residue acetyltransferase): CFIO01_05952.
Enzyme N6-(dihydrolipoyl)lysine <=> Enzyme N6-(lipoyl)lysine. Enzyme N6-(dihydrolipoyl)lysine + NAD+ <=> Enzyme N6-(lipoyl)lysine + NADH + H+ (R07618, EC 1.8.1.4). Catalysed by dihydrolipoyl dehydrogenase: CFIO01_08096.
(S)-Malate <=> Pyruvate + CO2. (S)-Malate + NADP+ <=> Pyruvate + CO2 + NADPH + H+ (R00216, EC 1.1.1.40). Catalysed by malate dehydrogenase (oxaloacetate-decarboxylating)(NADP+): CFIO01_07028.
Acetyl phosphate <=> Acetate. ATP + Acetate <=> ADP + Acetyl phosphate (R00315, EC 2.7.2.1). Catalysed by acetate kinase: CFIO01_08120.
Oxaloacetate <=> (S)-Malate. (S)-Malate + NAD+ <=> Oxaloacetate + NADH + H+ (R00342, EC 1.1.1.37). Catalysed by malate dehydrogenase: CFIO01_12346, CFIO01_01713, CFIO01_13106.
Phosphoenolpyruvate => Pyruvate. ATP + Pyruvate <=> ADP + Phosphoenolpyruvate (R00200, EC 2.7.1.40). Catalysed by pyruvate kinase: CFIO01_09430.
Acetyl phosphate => Acetate. Acetyl phosphate + H2O <=> Acetate + Orthophosphate (R00317, EC 3.6.1.7). Catalysed by acylphosphatase: CFIO01_11953.
Acetyl-CoA => Acetate. Acetyl-CoA + H2O <=> CoA + Acetate (R00227, EC 3.1.2.1). Catalysed by acetyl-CoA hydrolase: CFIO01_02082.
Acetate <=> Acetyl adenylate. ATP + Acetate <=> Diphosphate + Acetyl adenylate (R00316, EC 6.2.1.1). Catalysed by acetyl-CoA synthetase: CFIO01_12880.
Acetyl adenylate <=> Acetyl-CoA. Acetyl adenylate + CoA <=> AMP + Acetyl-CoA (R00236, EC 6.2.1.1). Catalysed by acetyl-CoA synthetase: CFIO01_12880.
Acetyl-CoA => Acetoacetyl-CoA. 2 Acetyl-CoA <=> CoA + Acetoacetyl-CoA (R00238, EC 2.3.1.9). Catalysed by acetyl-CoA C-acetyltransferase: CFIO01_05375, CFIO01_10856.
Acetyl-CoA => (R)-2-Hydroxybutane-1,2,4-tricarboxylate. Acetyl-CoA + H2O + 2-Oxoglutarate <=> (R)-2-Hydroxybutane-1,2,4-tricarboxylate + CoA (R00271, EC 2.3.3.14). Catalysed by homocitrate synthase: CFIO01_11607.
Acetyl-CoA => (S)-Malate. (S)-Malate + CoA <=> Acetyl-CoA + H2O + Glyoxylate (R00472, EC 2.3.3.9). Catalysed by malate synthase: CFIO01_10324.
(S)-Malate <=> Pyruvate. (S)-Malate + NAD+ <=> Pyruvate + CO2 + NADH + H+ (R00214, EC 1.1.1.38). Catalysed by malate dehydrogenase (oxaloacetate-decarboxylating): CFIO01_08579.
Pyruvate => Oxaloacetate. ATP + Pyruvate + HCO3- <=> ADP + Orthophosphate + Oxaloacetate (R00344, EC 6.4.1.1). Catalysed by pyruvate carboxylase: CFIO01_07433.
Acetyl-CoA => Malonyl-CoA. ATP + Acetyl-CoA + HCO3- <=> ADP + Orthophosphate + Malonyl-CoA (R00742, EC 6.4.1.2). Catalysed by acetyl-CoA carboxylase / biotin carboxylase 1: CFIO01_05902.
Acetyl-CoA => alpha-Isopropylmalate. alpha-Isopropylmalate + CoA <=> Acetyl-CoA + 3-Methyl-2-oxobutanoic acid + H2O (R01213, EC 2.3.3.13). Catalysed by 2-isopropylmalate synthase: CFIO01_10551, CFIO01_03415.
(R)-Lactate => Pyruvate. (R)-Lactate + 2 Ferricytochrome c <=> Pyruvate + 2 Ferrocytochrome c + 2 H+ (R00197, EC 1.1.2.4). Catalysed by D-lactate dehydrogenase (cytochrome): CFIO01_01284, CFIO01_12112, CFIO01_12460.
Pyruvate => (R)-Lactate. Pyruvate + (R)-2-Hydroxyglutarate <=> (R)-Lactate + 2-Oxoglutarate (R11593, EC 1.1.99.40). Catalysed by (R)-2-hydroxyglutarate---pyruvate transhydrogenase: CFIO01_10052.
(R)-Lactate <=> Pyruvate. (R)-Lactate + NAD+ <=> Pyruvate + NADH + H+ (R00704, EC 1.1.1.28). Catalysed by D-lactate dehydrogenase: CFIO01_00850.
Oxaloacetate <=> Phosphoenolpyruvate. ATP + Oxaloacetate <=> ADP + Phosphoenolpyruvate + CO2 (R00341, EC 4.1.1.49). Catalysed by phosphoenolpyruvate carboxykinase (ATP): CFIO01_03481.
Phosphoenolpyruvate => Pyruvate. Nucleoside triphosphate + Pyruvate <=> NDP + Phosphoenolpyruvate (R02320, EC 2.7.1.40). Catalysed by pyruvate kinase: CFIO01_09430.
(S)-Malate <=> Fumarate. (S)-Malate <=> Fumarate + H2O (R01082, EC 4.2.1.2). Catalysed by fumarate hydratase, class II: CFIO01_07533.
(S)-Lactate => Pyruvate. (S)-Lactate + 2 Ferricytochrome c <=> Pyruvate + 2 Ferrocytochrome c + 2 H+ (R00196, EC 1.1.2.3). Catalysed by L-lactate dehydrogenase (cytochrome): CFIO01_06753, CFIO01_11966, CFIO01_01494, CFIO01_04987, CFIO01_13265.
(S)-Lactate => Acetate. (S)-Lactate + Oxygen <=> Acetate + CO2 + H2O (R00319, EC 1.13.12.4). Catalysed by lactate 2-monooxygenase: CFIO01_10237.
Ethanol <=> Acetaldehyde. Ethanol + NADP+ <=> Acetaldehyde + NADPH + H+ (R00746, EC 1.1.1.2). Catalysed by alcohol dehydrogenase (NADP+): CFIO01_05297, CFIO01_04772, CFIO01_05139, CFIO01_02831, CFIO01_00761, CFIO01_05735, CFIO01_09206.
Acetaldehyde <=> Acetate. Acetaldehyde + NAD+ + H2O <=> Acetate + NADH + H+ (R00710, EC 1.2.1.3). Catalysed by aldehyde dehydrogenase (NAD+): CFIO01_04319, CFIO01_06659, CFIO01_01939, CFIO01_00877, CFIO01_07712, CFIO01_00375.
Ethanol <=> Acetaldehyde. Ethanol + NAD+ <=> Acetaldehyde + NADH + H+ (R00754, EC 1.1.1.1). Catalysed by S-(hydroxymethyl)glutathione dehydrogenase / alcohol dehydrogenase: CFIO01_02379; alcohol dehydrogenase, propanol-preferring: CFIO01_10723, CFIO01_13004, CFIO01_08868, CFIO01_06602, CFIO01_05625, CFIO01_04677, CFIO01_01777, CFIO01_08047, CFIO01_09526, CFIO01_04564.
(R)-S-Lactoylglutathione => (R)-Lactate. (R)-S-Lactoylglutathione + H2O <=> Glutathione + (R)-Lactate (R01736, EC 3.1.2.6). Catalysed by hydroxyacylglutathione hydrolase: CFIO01_06766.
Methylglyoxal => (R)-Lactate. (R)-Lactate <=> Methylglyoxal + H2O (R09796, EC 4.2.1.130). Catalysed by D-lactate dehydratase: CFIO01_09832.
(R)-S-Lactoylglutathione <=> Methylglyoxal. (R)-S-Lactoylglutathione <=> Glutathione + Methylglyoxal (R02530, EC 4.4.1.5). Catalysed by lactoylglutathione lyase: CFIO01_06358.

Compounds on the reference map, across all species:
Pyruvate; Acetyl-CoA; Acetate; Oxaloacetate; Succinate; Formate; Thiamin diphosphate; Phosphoenolpyruvate; Malonyl-CoA; Acetaldehyde; Fumarate; (S)-Malate; (S)-Lactate; Acetyl phosphate; (R)-Lactate; Acetoacetyl-CoA; (S)-Lactaldehyde; Ethanol; Methylglyoxal; (R)-Lactaldehyde; (R)-2-Hydroxybutane-1,2,4-tricarboxylate; (R)-2-Ethylmalate; alpha-Isopropylmalate; Acetylenedicarboxylate; (R)-S-Lactoylglutathione; 2-Hydroxyethylenedicarboxylate; 2-(alpha-Hydroxyethyl)thiamine diphosphate; Acetyl adenylate; 2-Propylmalate; Enzyme N6-(lipoyl)lysine; Enzyme N6-(dihydrolipoyl)lysine; [Dihydrolipoyllysine-residue acetyltransferase] S-acetyldihydrolipoyllysine

Related pathways:
Glycolysis / Gluconeogenesis; Citrate cycle (TCA cycle); Fatty acid biosynthesis; Alanine, aspartate and glutamate metabolism; Glycine, serine and threonine metabolism; Valine, leucine and isoleucine biosynthesis; Lysine biosynthesis; Glyoxylate and dicarboxylate metabolism; Propanoate metabolism; Butanoate metabolism; Nicotinate and nicotinamide metabolism
